A KEGG organism pathway
Organism: Isoptericola dokdonensis (Prokaryotes > Bacteria > Actinomycetota > Isoptericola)
Projected from a reference pathway through KEGG orthologs, so not all of it need apply to this organism.

Reactions:
trans-Cinnamate => cis-3-(3-Carboxyethenyl)-3,5-cyclohexadiene-1,2-diol. trans-Cinnamate + Oxygen + NADH + H+ <=> cis-3-(3-Carboxyethenyl)-3,5-cyclohexadiene-1,2-diol + NAD+ (R06783, EC 1.14.12.19). Catalysed by 3-phenylpropionate/trans-cinnamate dioxygenase ferredoxin reductase component: thcD (I598_2943); 3-phenylpropionate/trans-cinnamate dioxygenase ferredoxin component: todB (I598_0893).
2-(1,2-Epoxy-1,2-dihydrophenyl)acetyl-CoA <=> 2-Oxepin-2(3H)-ylideneacetyl-CoA (R09837, EC 5.3.3.18). Catalysed by 2-(1,2-epoxy-1,2-dihydrophenyl)acetyl-CoA isomerase: paaG_2 (I598_0228).
3-Oxo-5,6-dehydrosuberyl-CoA => 5-Carboxy-2-pentenoyl-CoA. 3-Oxo-5,6-dehydrosuberyl-CoA + CoA <=> 5-Carboxy-2-pentenoyl-CoA + Acetyl-CoA (R09839, EC 2.3.1.223). Catalysed by 2-(1,2-epoxy-1,2-dihydrophenyl)acetyl-CoA isomerase: paaG_2.
Phenylpropanoate => cis-3-(Carboxy-ethyl)-3,5-cyclo-hexadiene-1,2-diol. Phenylpropanoate + Oxygen + NADH + H+ <=> cis-3-(Carboxy-ethyl)-3,5-cyclo-hexadiene-1,2-diol + NAD+ (R06782, EC 1.14.12.19). Catalysed by 3-phenylpropionate/trans-cinnamate dioxygenase ferredoxin reductase component: thcD; 3-phenylpropionate/trans-cinnamate dioxygenase ferredoxin component: todB.
Phenylpyruvate <=> L-Phenylalanine. L-Phenylalanine + 2-Oxoglutarate <=> Phenylpyruvate + L-Glutamate (R00694, EC 2.6.1.9). Catalysed by histidinol-phosphate aminotransferase: hisC (I598_0947), pat_2 (I598_2181).
Phenylacetaldehyde <=> Phenylacetic acid. Phenylacetaldehyde + NAD+ + H2O <=> Phenylacetic acid + NADH + H+ (R02536, EC 1.2.1.39). Catalysed by phenylacetaldehyde dehydrogenase: betB (I598_2666).
2-Phenylacetamide => Phenylacetic acid. 2-Phenylacetamide + H2O <=> Phenylacetic acid + Ammonia (R02540, EC 3.5.1.4). Catalysed by amidase: atzE (I598_1232), aam (I598_2049).
L-Phenylalanine => 2-Phenylacetamide. L-Phenylalanine + Oxygen <=> 2-Phenylacetamide + CO2 (R00698, EC 1.11.1.21). Catalysed by catalase-peroxidase: katG (I598_0700).

The pathway described above: Phenylalanine metabolism - Isoptericola dokdonensis
KEGG pathway ido00360
Class: Metabolism > Amino acid metabolism
